Organism: Actinomadura litoris. Proteins placed by automatic annotation (unreviewed entries).

Sub-pathway: UDP-alpha-D-glucuronate from UDP-alpha-D-glucose
Step 1 of 1: UDP-glucose 6-dehydrogenase (EC 1.1.1.22). Genes: GNZ18_16735 (A0A7K1L1B8), GNZ18_27755 (A0A7K1L879)
  UDP-alpha-D-glucose + 2 NAD(+) + H2O = UDP-alpha-D-glucuronate + 2 NADH + 3 H(+) [RHEA:23596]

Pathway: UDP-alpha-D-glucuronate biosynthesis (nucleotide-sugar biosynthesis) in Actinomadura litoris.
